MapMan bin: Chromatin organisation > chromatin structure > DNA bridging > linker histone (H1)
Species: Solanum lycopersicum
Database: MapMan bin assignment (PLAZA 5.0)
Identifier: 12.1.2.1
Parent bin: Chromatin organisation > chromatin structure > DNA bridging

Genes assigned to this bin (4):
H1, LOC101245495, LOC101248710, Solyc02g084240.3
